Eaat1
Organism: Drosophila melanogaster

Ligands in cell-cell communication lists:
galectin: listed by FlyPhoneDB2; other; moderate rank; prediction